# Glycolysis / Gluconeogenesis - Methanocorpusculum labreanum
KEGG pathway mla00010
Organism: Methanocorpusculum labreanum (Prokaryotes > Archaea > Methanobacteriota > Methanocorpusculum)
The steps and any description are KEGG's general ones. This genome's genes are matched to them by orthology.
Class: Metabolism > Carbohydrate metabolism

Glycolysis is the process of converting glucose into pyruvate and generating small amounts of ATP (energy) and NADH (reducing power). It is a central pathway that produces important precursor metabolites: six-carbon compounds of glucose-6P and fructose-6P and three-carbon compounds of glycerone-P, glyceraldehyde-3P, glycerate-3P, phosphoenolpyruvate, and pyruvate. Acetyl-CoA, another important precursor metabolite, is produced by oxidative decarboxylation of pyruvate. When the enzyme genes of this pathway are examined in completely sequenced genomes, the reaction steps of three-carbon compounds from glycerone-P to pyruvate form a conserved core module, which is found in almost all organisms and which sometimes contains operon structures in bacterial genomes. Gluconeogenesis is a synthesis pathway of glucose from noncarbohydrate precursors. It is essentially a reversal of glycolysis with minor variations of alternative paths.

[Glycolysis (Embden-Meyerhof pathway), glucose => pyruvate (module M00001, partly present)]
(1) alpha-D-Glucose => alpha-D-Glucose 6-phosphate. ATP + alpha-D-Glucose <=> ADP + alpha-D-Glucose 6-phosphate (R01786, EC 2.7.1.2). Catalysed by glucokinase: Mlab_1668.
(2) alpha-D-Glucose 6-phosphate <=> D-Fructose 6-phosphate (R13199, EC 5.3.1.9). Catalysed by glucose-6-phosphate isomerase, archaeal: Mlab_0360.
(3) D-Fructose 6-phosphate => D-Fructose 1,6-bisphosphate. Reaction R00756 or R05805. No gene is listed for this step.
(4) D-Fructose 1,6-bisphosphate <=> Glycerone phosphate + D-Glyceraldehyde 3-phosphate (R01068, EC 4.1.2.13). Catalysed by fructose-bisphosphate aldolase / 6-deoxy-5-ketofructose 1-phosphate synthase: Mlab_1135; fructose-bisphosphate aldolase / 2-amino-3,7-dideoxy-D-threo-hept-6-ulosonate synthase: Mlab_0600, Mlab_1654.
(5) Glycerone phosphate <=> D-Glyceraldehyde 3-phosphate. D-Glyceraldehyde 3-phosphate <=> Glycerone phosphate (R01015, EC 5.3.1.1). Catalysed by triosephosphate isomerase (TIM): Mlab_1172.
(6) D-Glyceraldehyde 3-phosphate <=> 3-Phospho-D-glyceroyl phosphate. D-Glyceraldehyde 3-phosphate + Orthophosphate + NAD+ <=> 3-Phospho-D-glyceroyl phosphate + NADH + H+ (R01061, EC 1.2.1.59). Catalysed by glyceraldehyde-3-phosphate dehydrogenase (NAD(P)+) (phosphorylating): Mlab_1723. Alternatively: D-Glyceraldehyde 3-phosphate + Orthophosphate + NADP+ <=> 3-Phospho-D-glyceroyl phosphate + NADPH + H+ (R01063, EC 1.2.1.59). Catalysed by glyceraldehyde-3-phosphate dehydrogenase (NAD(P)+) (phosphorylating): Mlab_1723.
(7) 3-Phospho-D-glyceroyl phosphate <=> 3-Phospho-D-glycerate. ATP + 3-Phospho-D-glycerate <=> ADP + 3-Phospho-D-glyceroyl phosphate (R01512, EC 2.7.2.3). Catalysed by phosphoglycerate kinase: Mlab_1251.
(8) 3-Phospho-D-glycerate <=> 2-Phospho-D-glycerate. 2-Phospho-D-glycerate <=> 3-Phospho-D-glycerate (R01518, EC 5.4.2.12). Catalysed by 2,3-bisphosphoglycerate-independent phosphoglycerate mutase: Mlab_0645, Mlab_0839.
(9) 2-Phospho-D-glycerate <=> Phosphoenolpyruvate. 2-Phospho-D-glycerate <=> Phosphoenolpyruvate + H2O (R00658, EC 4.2.1.11). Catalysed by enolase 1/2/3: Mlab_1238.
(10) Phosphoenolpyruvate => Pyruvate. Reaction R00200. No gene is listed for this step.

[Further reactions]
D-Fructose 1,6-bisphosphate => D-Fructose 6-phosphate. D-Fructose 1,6-bisphosphate + H2O <=> D-Fructose 6-phosphate + Orthophosphate (R00762, EC 3.1.3.11). Catalysed by fructose-1,6-bisphosphatase I: Mlab_1328.
Pyruvate <=> Acetyl-CoA. 2 Reduced ferredoxin + Acetyl-CoA + CO2 + 2 H+ <=> 2 Oxidized ferredoxin + Pyruvate + CoA (R01196, EC 1.2.7.1, 1.2.7.11). Catalysed by pyruvate ferredoxin oxidoreductase alpha subunit: Mlab_0049, Mlab_1417; pyruvate ferredoxin oxidoreductase beta subunit: Mlab_0050, Mlab_1418; pyruvate ferredoxin oxidoreductase delta subunit: Mlab_0047, Mlab_1416; pyruvate ferredoxin oxidoreductase gamma subunit: Mlab_0048, Mlab_1415; 2-oxoglutarate/2-oxoacid ferredoxin oxidoreductase subunit alpha: Mlab_0484; 2-oxoglutarate/2-oxoacid ferredoxin oxidoreductase subunit beta: Mlab_0485.
Enzyme N6-(dihydrolipoyl)lysine <=> Enzyme N6-(lipoyl)lysine. Enzyme N6-(dihydrolipoyl)lysine + NAD+ <=> Enzyme N6-(lipoyl)lysine + NADH + H+ (R07618, EC 1.8.1.4). Catalysed by dihydrolipoyl dehydrogenase: Mlab_1355.
beta-D-Glucose => beta-D-Glucose 6-phosphate. ATP + beta-D-Glucose <=> ADP + beta-D-Glucose 6-phosphate (R01600, EC 2.7.1.2). Catalysed by glucokinase: Mlab_1668.
alpha-D-Glucose 6-phosphate <=> beta-D-Glucose 6-phosphate (R02739, EC 5.3.1.9). Catalysed by glucose-6-phosphate isomerase, archaeal: Mlab_0360.
alpha-D-Glucose 6-phosphate <=> beta-D-Fructose 6-phosphate (R02740, EC 5.3.1.9). Catalysed by glucose-6-phosphate isomerase, archaeal: Mlab_0360.
Pyruvate <=> Phosphoenolpyruvate. ATP + Pyruvate + H2O <=> AMP + Phosphoenolpyruvate + Orthophosphate (R00199, EC 2.7.9.2). Catalysed by pyruvate, water dikinase: Mlab_1544.
Acetate => Acetyl-CoA. ATP + Acetate + CoA <=> AMP + Diphosphate + Acetyl-CoA (R00235, EC 6.2.1.1). Catalysed by acetyl-CoA synthetase: Mlab_0844, Mlab_1256.
Acetaldehyde <=> Acetate. Acetaldehyde + NAD+ + H2O <=> Acetate + NADH + H+ (R00710, EC 1.2.1.3). Catalysed by aldehyde dehydrogenase (NAD+): Mlab_0388.
D-Glucose 1-phosphate <=> alpha-D-Glucose 6-phosphate (R00959, EC 5.4.2.2). Catalysed by phosphomannomutase / phosphoglucomutase: Mlab_0785.

[Compounds on the reference map, across all species]
Pyruvate; Acetyl-CoA; D-Glucose; Acetate; Oxaloacetate; Thiamin diphosphate; Phosphoenolpyruvate; Acetaldehyde; D-Fructose 6-phosphate; D-Glucose 1-phosphate; Glycerone phosphate; D-Glyceraldehyde 3-phosphate; (S)-Lactate; 3-Phospho-D-glycerate; beta-D-Glucose; 3-Phospho-D-glyceroyl phosphate; alpha-D-Glucose; D-Fructose 1,6-bisphosphate; Ethanol; 2-Phospho-D-glycerate; alpha-D-Glucose 6-phosphate; 2,3-Bisphospho-D-glycerate; beta-D-Glucose 6-phosphate; Salicin; 2-(alpha-Hydroxyethyl)thiamine diphosphate; Arbutin; Arbutin 6-phosphate; Salicin 6-phosphate; Enzyme N6-(lipoyl)lysine; Enzyme N6-(dihydrolipoyl)lysine; [Dihydrolipoyllysine-residue acetyltransferase] S-acetyldihydrolipoyllysine

[Modules complete in this genome]
Pyruvate oxidation, pyruvate => acetyl-CoA (M00307)

[Related pathways]
Citrate cycle (TCA cycle); Pentose phosphate pathway; Starch and sucrose metabolism; Pyruvate metabolism; Propanoate metabolism; Carbon fixation by Calvin cycle
